# Vitamin B6 metabolism - Pantoea phytobeneficialis
KEGG pathway ppho00750
Organism: Pantoea phytobeneficialis (Prokaryotes > Bacteria > Enterobacteria > Pantoea)
Derived from the reference map by orthology, which does not show that the pathway is active here.
Class: Metabolism > Metabolism of cofactors and vitamins

Pyridoxal phosphate biosynthesis, erythrose-4P => pyridoxal-P (module M00124, complete in this genome):
1) D-Erythrose 4-phosphate <=> 4-Phospho-D-erythronate. D-Erythrose 4-phosphate + NAD+ + H2O <=> 4-Phospho-D-erythronate + NADH + H+ (R01825, EC 1.2.1.72). Catalysed by D-erythrose 4-phosphate dehydrogenase: CTZ24_12450.
2) 4-Phospho-D-erythronate <=> 2-Oxo-3-hydroxy-4-phosphobutanoate. 4-Phospho-D-erythronate + NAD+ <=> 2-Oxo-3-hydroxy-4-phosphobutanoate + NADH + H+ (R04210, EC 1.1.1.290). Catalysed by erythronate-4-phosphate dehydrogenase: CTZ24_14775.
3) 2-Oxo-3-hydroxy-4-phosphobutanoate <=> O-Phospho-4-hydroxy-L-threonine. O-Phospho-4-hydroxy-L-threonine + 2-Oxoglutarate <=> 2-Oxo-3-hydroxy-4-phosphobutanoate + L-Glutamate (R05085, EC 2.6.1.52). Catalysed by phosphoserine aminotransferase: CTZ24_06825.
4) O-Phospho-4-hydroxy-L-threonine => 2-Amino-3-oxo-4-phosphonooxybutyrate. O-Phospho-4-hydroxy-L-threonine + NAD+ <=> 2-Amino-3-oxo-4-phosphonooxybutyrate + NADH + H+ (R05681, EC 1.1.1.262). Catalysed by 4-hydroxythreonine-4-phosphate dehydrogenase: pdxA (CTZ24_03340).
5) 2-Amino-3-oxo-4-phosphonooxybutyrate => 3-Amino-2-oxopropyl phosphate. 2-Amino-3-oxo-4-phosphonooxybutyrate <=> 3-Amino-2-oxopropyl phosphate + CO2 (R07406, EC 1.1.1.262). Catalysed by 4-hydroxythreonine-4-phosphate dehydrogenase: pdxA.
6) 3-Amino-2-oxopropyl phosphate => Pyridoxine phosphate. 3-Amino-2-oxopropyl phosphate + 1-Deoxy-D-xylulose 5-phosphate <=> Pyridoxine phosphate + Orthophosphate + 2 H2O (R05838, EC 2.6.99.2). Catalysed by pyridoxine 5-phosphate synthase: CTZ24_13740.
7) Pyridoxine phosphate => Pyridoxal phosphate. Pyridoxine phosphate + Oxygen <=> Hydrogen peroxide + Pyridoxal phosphate (R00278, EC 1.4.3.5). Catalysed by pyridoxamine 5'-phosphate oxidase: pdxH (CTZ24_09125).

Further reactions:
- O-Phospho-4-hydroxy-L-threonine => 4-Hydroxy-L-threonine. O-Phospho-4-hydroxy-L-threonine + H2O <=> 4-Hydroxy-L-threonine + Orthophosphate (R05086, EC 4.2.3.1). Catalysed by threonine synthase: CTZ24_03220.
- Pyridoxine <=> Pyridoxal. Pyridoxine + NADP+ <=> Pyridoxal + NADPH + H+ (R01708, EC 1.1.1.65). Catalysed by pyridoxine 4-dehydrogenase: CTZ24_21660.
- Pyridoxal => Pyridoxal phosphate. ATP + Pyridoxal <=> ADP + Pyridoxal phosphate (R00174, EC 2.7.1.35). Catalysed by pyridoxine kinase: CTZ24_09135.
- Pyridoxal phosphate => Pyridoxal. Pyridoxal phosphate + H2O <=> Pyridoxal + Orthophosphate (R00173, EC 3.1.3.74). Catalysed by pyridoxal phosphatase: CTZ24_06000; sugar-phosphatase / pyridoxal phosphatase: CTZ24_00935.
- Pyridoxine <=> Pyridoxal. Pyridoxine + Oxygen <=> Pyridoxal + Hydrogen peroxide (R01711, EC 1.4.3.5). Catalysed by pyridoxamine 5'-phosphate oxidase: pdxH.
- Pyridoxine => Pyridoxine phosphate. ATP + Pyridoxine <=> ADP + Pyridoxine phosphate (R01909, EC 2.7.1.35). Catalysed by pyridoxine kinase: CTZ24_09135.
- Pyridoxine phosphate => Pyridoxine. Pyridoxine + Orthophosphate <=> Pyridoxine phosphate + H2O (R01911, EC 3.1.3.74). Catalysed by sugar-phosphatase / pyridoxal phosphatase: CTZ24_00935.
- Pyridoxamine phosphate => Pyridoxal phosphate. Pyridoxamine phosphate + H2O + Oxygen <=> Pyridoxal phosphate + Ammonia + Hydrogen peroxide (R00277, EC 1.4.3.5). Catalysed by pyridoxamine 5'-phosphate oxidase: pdxH.
- Pyridoxamine <=> Pyridoxal. Pyridoxamine + H2O + Oxygen <=> Pyridoxal + Ammonia + Hydrogen peroxide (R01710, EC 1.4.3.5). Catalysed by pyridoxamine 5'-phosphate oxidase: pdxH.
- Pyridoxamine => Pyridoxamine phosphate. ATP + Pyridoxamine <=> ADP + Pyridoxamine phosphate (R02493, EC 2.7.1.35). Catalysed by pyridoxine kinase: CTZ24_09135.

Modules complete in this genome:
- Pyridoxal phosphate biosynthesis, erythrose-4P => pyridoxal-P (M00124)
